A KEGG organism pathway
Organism: Neobacillus novalis (Prokaryotes > Bacteria > Bacilli > Neobacillus)
Projected from a reference pathway through KEGG orthologs, so not all of it need apply to this organism.

## Reactions
- Benzoyl-CoA => Cyclohexa-1,5-diene-1-carbonyl-CoA. Benzoyl-CoA + Reduced ferredoxin + 2 ATP + 2 H2O <=> Cyclohexa-1,5-diene-1-carbonyl-CoA + Oxidized ferredoxin + 2 Orthophosphate + 2 ADP (R02451, EC 1.3.7.8). Catalysed by benzoyl-CoA reductase subunit C: QNH39_14145.
- Catechol => 2-Hydroxymuconate semialdehyde. Catechol + Oxygen <=> 2-Hydroxymuconate semialdehyde (R00816, EC 1.13.11.2). Catalysed by catechol 2,3-dioxygenase: QNH39_04420, QNH39_06405.
- 2-Hydroxy-2,4-pentadienoate => 4-Hydroxy-2-oxopentanoate. 2-Hydroxy-2,4-pentadienoate + H2O <=> 4-Hydroxy-2-oxopentanoate (R02601, EC 4.2.1.80). Catalysed by 2-keto-4-pentenoate hydratase: QNH39_24870.
- 4-Hydroxy-2-oxopentanoate => Acetaldehyde + Pyruvate. Acetaldehyde + Pyruvate <=> 4-Hydroxy-2-oxopentanoate (R00750, EC 4.1.3.39). Catalysed by 4-hydroxy 2-oxovalerate aldolase: dmpG (QNH39_25200).
- Acetaldehyde <=> Acetyl-CoA. Acetaldehyde + CoA + NAD+ <=> Acetyl-CoA + NADH + H+ (R00228, EC 1.2.1.10). Catalysed by acetaldehyde dehydrogenase: QNH39_25205.
- 2-Hydroxymuconate semialdehyde => 2-Hydroxymuconate. 2-Hydroxymuconate semialdehyde + NAD+ + H2O <=> 2-Hydroxymuconate + NADH + H+ (R02762, EC 1.2.1.85). Catalysed by aminomuconate-semialdehyde/2-hydroxymuconate-6-semialdehyde dehydrogenase: QNH39_24875.
- 2-Hydroxymuconate <=> gamma-Oxalocrotonate (R03966, EC 5.3.2.6). Catalysed by 4-oxalocrotonate tautomerase: QNH39_12255, QNH39_24915, QNH39_27220.
- gamma-Oxalocrotonate => 2-Hydroxy-2,4-pentadienoate. gamma-Oxalocrotonate <=> 2-Hydroxy-2,4-pentadienoate + CO2 (R02602, EC 4.1.1.77). Catalysed by 2-oxo-3-hexenedioate decarboxylase: QNH39_12250, QNH39_24865.
- 3-Oxoadipyl-CoA => Succinyl-CoA + Acetyl-CoA. Succinyl-CoA + Acetyl-CoA <=> CoA + 3-Oxoadipyl-CoA (R00829, EC 2.3.1.16). Catalysed by acetyl-CoA acyltransferase: QNH39_22210, QNH39_05845.
- 3-Hydroxypimeloyl-CoA => 3-Oxopimeloyl-CoA. 3-Hydroxypimeloyl-CoA + NAD+ <=> 3-Oxopimeloyl-CoA + NADH + H+ (R05305, EC 1.1.1.35). Catalysed by 3-hydroxyacyl-CoA dehydrogenase: QNH39_22215.
- 3-Oxopimeloyl-CoA => Glutaryl-CoA. 3-Oxopimeloyl-CoA + CoA <=> Glutaryl-CoA + Acetyl-CoA (R05586, EC 2.3.1.16). Catalysed by acetyl-CoA acyltransferase: QNH39_22210, QNH39_05845.
- Crotonoyl-CoA => (S)-3-Hydroxybutanoyl-CoA. (S)-3-Hydroxybutanoyl-CoA <=> Crotonoyl-CoA + H2O (R03026, EC 4.2.1.17). Catalysed by enoyl-CoA hydratase: QNH39_20080.
- (S)-3-Hydroxybutanoyl-CoA => Acetoacetyl-CoA. (S)-3-Hydroxybutanoyl-CoA + NADP+ <=> Acetoacetyl-CoA + NADPH + H+ (R01976, EC 1.1.1.157). Catalysed by 3-hydroxybutyryl-CoA dehydrogenase: QNH39_14105, QNH39_15000, QNH39_15030, QNH39_24750, QNH39_27160.
- Acetoacetyl-CoA => Acetyl-CoA. 2 Acetyl-CoA <=> CoA + Acetoacetyl-CoA (R00238, EC 2.3.1.16, 2.3.1.9). Catalysed by acetyl-CoA C-acetyltransferase: QNH39_17915, QNH39_27165, QNH39_03310; acetyl-CoA acyltransferase: QNH39_22210, QNH39_05845.
- 3-Sulfocatechol => 2-Hydroxymuconate. 3-Sulfocatechol + Oxygen + H2O <=> 2-Hydroxymuconate + Sulfite (R07795, EC 1.13.11.2). Catalysed by catechol 2,3-dioxygenase: QNH39_04420, QNH39_06405.

Name of this pathway: Benzoate degradation - Neobacillus novalis
KEGG pathway nnv00362
Class: Metabolism > Xenobiotics biodegradation and metabolism

## Modules complete in this genome
- Catechol meta-cleavage, catechol => acetyl-CoA / 4-methylcatechol => propanoyl-CoA (M00569)
